EMBL GEMs Marinobacterium rhizophilum DSM 18822: Lysine biosynthesis
Organism: Marinobacterium rhizophilum DSM 18822
3 reactions and 2 genes.
The model file names no subsystems; reactions are grouped by the subsystem or pathway that their identifiers have in BiGG, VMH, KEGG or MetaCyc, so a group may be only a fragment of its pathway.

1. L-2,3,4,5-tetrahydrodipicolinate N2-acetyltransferase, EC 2.3.1.89
   Acetyl-CoA + H2O + 2,3,4,5-Tetrahydrodipicolinate -> CoA + N-Acetyl-L-2-amino-6-oxopimelate  (cytosol)
   Genes: WP_020681714.1

2. E N-acetyl-L,L-diaminopimelate aminotransferase, EC 2.6.1.-
   L-Glutamate + N-Acetyl-L-2-amino-6-oxopimelate <-> 2-Oxoglutarate + N6-Acetyl-LL-2,6-diaminoheptanedioate  (cytosol)
   Genes: WP_026291778.1

3. N-acetyl-L,L-diaminopimelate deacetylase, EC 3.5.1.47
   H2O + N6-Acetyl-LL-2,6-diaminoheptanedioate <-> LL-2,6-Diaminoheptanedioate + Acetate  (cytosol)

Genes: WP_026291778.1, WP_020681714.1